Organism: Kribbella amoyensis. Proteins placed by automatic annotation (unreviewed entries).

Member: molybdopterin molybdotransferase (EC 2.10.1.1). Genes: FB561_0136 (A0A561BJN6), FB561_2459 (A0A561BR38)
  adenylyl-molybdopterin + molybdate = Mo-molybdopterin + AMP + H(+) [RHEA:35047]
Member: GTP 3',8-cyclase (EC 4.1.99.22). Genes: moaA (FB561_5047, A0A561BYG7)
  GTP + AH2 + S-adenosyl-L-methionine = (8S)-3',8-cyclo-7,8-dihydroguanosine 5'-triphosphate + 5'-deoxyadenosine + L-methionine + A + H(+) [RHEA:49576]
Member: cyclic pyranopterin monophosphate synthase (EC 4.6.1.17). Genes: moaC (FB561_0135, A0A561BJQ0)
  (8S)-3',8-cyclo-7,8-dihydroguanosine 5'-triphosphate = cyclic pyranopterin phosphate + diphosphate [RHEA:49580]
Other members. Genes: FB561_0134 (A0A561BJX6)

Pathway: molybdopterin biosynthesis (cofactor biosynthesis) in Kribbella amoyensis.
